Carbohydrate-active enzymes of one genome, by CAZy family (locus or protein name [GenBank protein]).
Glycoside Hydrolases (GH) in 68 proteins; GlycosylTransferases (GT) in 50 proteins; Polysaccharide Lyases (PL) in 3 proteins; Carbohydrate Esterases (CE) in 4 proteins; Auxiliary Activitys (AA) in 1 proteins; Carbohydrate-Binding Modules (CBM) in 15 proteins

GH1 (7): HU826_17175 [QZY36043.1]; HU826_14295 (AscB) [QZY35514.1]; HU826_16665 [QZY35948.1]; HU826_00225 [QZY36973.1]; HU826_15470 [QZY35736.1]; HU826_17390 (BglA) [QZY36084.1]; HU826_07035 [QZY38246.1]
GH2 (1): HU826_05195 [QZY37902.1]
GH3 (2): HU826_14255 (BglX) [QZY35506.1]; HU826_08655 (NagZ) [QZY38557.1]
GH4 (2): HU826_15630 [QZY35768.1]; HU826_09115 [QZY38645.1]
GH5 (1): HU826_02935 [QZY37477.1]
GH8 (1): HU826_20755 (BcsZ) [QZY39163.1]
GH13 (5): HU826_00865 [QZY37096.1]; HU826_13400 (AmyA) [QZY35343.1]; HU826_11615 [QZY35016.1]; HU826_02700 (TreC) [QZY37433.1]; HU826_10890 (TreY) [QZY38979.1]
GH15 (1): HU826_05675 [QZY39054.1]
GH18 (1): HU826_08955 [QZY38614.1]
GH18+CBM5+CBM5 (1): HU826_07400 [QZY38315.1]
GH19+CBM73 (1): HU826_07410 [QZY38317.1]
GH20 (1): HU826_02720 [QZY37436.1]
GH23 (6): HU826_17745 (MltC) [QZY36148.1]; HU826_12630 (EmtA) [QZY35199.1]; HU826_15765 (MltF) [QZY35792.1]; HU826_03380 (SltY) [QZY37558.1]; HU826_07405 (IagB) [QZY38316.1]; HU826_01350 [QZY39029.1]
GH23+CBM50+CBM50 (1): HU826_04465 (MltD) [QZY37760.1]
GH24 (4): HU826_20690 (fragment) [QZY36689.1]; HU826_18575 [QZY36292.1]; HU826_12050 [QZY39099.1]; HU826_07680 [QZY38371.1]
GH31 (4): HU826_00530 (YicI) [QZY37030.1]; HU826_21675 [QZY36866.1]; HU826_07060 [QZY38251.1]; HU826_08900 [QZY38603.1]
GH37 (2): HU826_12610 [QZY35195.1]; HU826_20675 [QZY39162.1]
GH38 (2): HU826_02680 [QZY37430.1]; HU826_06535 (MngB) [QZY38151.1]
GH43 (1): HU826_03940 [QZY37665.1]
GH43+CBM91 (2): HU826_02795 [QZY37451.1]; HU826_23825 [QZY39550.1]
GH65 (1): HU826_11580 [QZY35009.1]
GH73 (2): HU826_00870 [QZY37097.1]; HU826_08520 (FlgJ) [QZY38531.1]
GH77 (1): HU826_20290 (MalQ) [QZY36611.1]
GH88 (1): HU826_18305 [QZY36242.1]
GH102 (1): HU826_17040 (MltA) [QZY36020.1]
GH103 (1): HU826_16615 (MltB) [QZY35938.1]
GH104 (1): HU826_24365 [QZY39520.1]
GH105 (1): HU826_13055 [QZY39105.1]
GH127 (1): HU826_00845 [QZY37092.1]
GH154 (1): HU826_18315 [QZY36244.1]
GH186 (2): HU826_08365 (MdoG) [QZY38500.1]; HU826_10610 [QZY38924.1]
GHnc (4): HU826_00100 [QZY36950.1]; HU826_24245 [QZY39502.1]; HU826_22645 [QZY39417.1]; HU826_08605 (YceG) [QZY38548.1]
GT1 (1): HU826_07010 (IroB) [QZY38241.1]
GT2 (11): HU826_13925 (WcaE) [QZY35440.1]; HU826_16130 [QZY35853.1]; HU826_13830 [QZY35421.1]; HU826_00715 [QZY37066.1]; HU826_00635 [QZY37050.1]; HU826_20765 (BcsA) [QZY36703.1]; HU826_13815 [QZY35418.1]; HU826_13945 (WcaA) [QZY35444.1]; HU826_00645 [QZY37052.1]; HU826_08370 (MdoH) [QZY38501.1]; HU826_20580 (ArnC) [QZY39161.1]
GT2+GT25 (1): HU826_01645 [QZY37235.1]
GT4 (4): HU826_13870 (WcaL) [QZY35429.1]; HU826_00650 [QZY37053.1]; HU826_00655 [QZY37054.1]; HU826_13900 (WcaI) [QZY35435.1]
GT4+GT2 (1): HU826_01660 [QZY37238.1]
GT5 (1): HU826_20330 (GlgA) [QZY36619.1]
GT9 (6): HU826_00685 (RfaC) [QZY37060.1]; HU826_00660 (RfaQ) [QZY37055.1]; HU826_11920 [QZY35076.1]; HU826_00710 [QZY37065.1]; HU826_00690 (RfaF) [QZY37061.1]; HU826_10520 [QZY38906.1]
GT19 (1): HU826_04315 (LpxB) [QZY37736.1]
GT20 (1): HU826_13185 (OtsA) [QZY35307.1]
GT25 (1): HU826_07735 [QZY38382.1]
GT26 (1): HU826_21085 (RffM) [QZY36756.1]
GT28 (1): HU826_03840 (MurG) [QZY37647.1]
GT30 (1): HU826_00640 (WaaA) [QZY37051.1]
GT35 (2): HU826_20325 (GlgP) [QZY36618.1]; HU826_20295 (MalP) [QZY36612.1]
GT41 (1): HU826_13375 [QZY35339.1]
GT51 (4): HU826_20190 (MrcA) [QZY36591.1]; HU826_15615 (PbpC) [QZY35765.1]; HU826_19280 (MtgA) [QZY36424.1]; HU826_04135 (MrcB) [QZY37700.1]
GT56 (1): HU826_21095 [QZY36758.1]
GT60 (1): HU826_17945 [QZY36185.1]
GT73 (1): HU826_00675 [QZY37058.1]
GT83 (1): HU826_20565 (ArnT) [QZY36666.1]
GT119 (2): HU826_03835 (FtsW) [QZY37646.1]; HU826_06170 (MrdB) [QZY38089.1]
GT120 (1): HU826_21090 (WzyE) [QZY36757.1]
GT121 (1): HU826_00670 [QZY37057.1]
GTnc (2): HU826_13820 [QZY35419.1]; HU826_13935 (WcaC) [QZY35442.1]
PL9 (1): HU826_21915 [QZY36907.1]
PL17 (1): HU826_24110 [QZY39593.1]
PL22 (1): HU826_17250 [QZY36058.1]
CE8 (1): HU826_06710 [QZY38181.1]
CE9 (2): HU826_18935 (NagA) [QZY36358.1]; HU826_06320 (NagA) [QZY38111.1]
CE11 (1): HU826_03870 (LpxC) [QZY37653.1]
AA10+CBM73 (1): HU826_02725 (GbpA) [QZY37437.1]
CBM34+GH13 (1): HU826_04845 (MalZ) [QZY37833.1]
CBM48+GH13 (4): HU826_20345 (GlgB) [QZY36622.1]; HU826_20340 (GlgX) [QZY36621.1]; HU826_10895 (TreZ) [QZY38980.1]; HU826_10885 (GlgX) [QZY38978.1]
CBM50 (4): HU826_12965 (MepM) [QZY35264.1]; HU826_17325 [QZY36072.1]; HU826_18295 (LysM) [QZY36240.1]; HU826_16820 (NlpD) [QZY35977.1]

Name of this entry: Enterobacter cancerogenus HAEC1.